L-kynurenine degradation in Loa loa

Class: Amino-acid degradation. Proteins placed by automatic annotation (unreviewed entries).

Sub-pathway: L-alanine and anthranilate from L-kynurenine
Step 1 of 1: kynureninase (EC 3.7.1.3). Genes: LOAG_17028 (A0A1I7V6F4)
  3-hydroxy-L-kynurenine + H2O = 3-hydroxyanthranilate + L-alanine + H(+) [RHEA:25143]
  L-kynurenine + H2O = anthranilate + L-alanine + H(+) [RHEA:16813]

Not placed at a step:
Other members. Genes: LOAG_06544 (A0A1I7VC69)
